Pentose phosphate pathway in Pseudonocardia hierapolitana

Class: Carbohydrate degradation. Proteins placed by automatic annotation (unreviewed entries).

Sub-pathway: D-glyceraldehyde 3-phosphate and beta-D-fructose 6-phosphate from D-ribose 5-phosphate and D-xylulose 5-phosphate (non-oxidative stage)
Step 2 of 3: transaldolase (EC 2.2.1.2). Genes: tal (FHX44_116418, A0A561T066), tal (FHX44_117011, A0A561T1S4)
  D-sedoheptulose 7-phosphate + D-glyceraldehyde 3-phosphate = D-erythrose 4-phosphate + beta-D-fructose 6-phosphate [RHEA:17053]

Sub-pathway: D-ribulose 5-phosphate from D-glucose 6-phosphate (oxidative stage)
Step 1 of 3: glucose-6-phosphate dehydrogenase (NADP(+)) (EC 1.1.1.49); glucose-6-phosphate dehydrogenase [NAD(P)(+)] (EC 1.1.1.363). Genes: zwf (FHX44_11928, A0A561SJN0), zwf (FHX44_117009, A0A561T1T1)
  D-glucose 6-phosphate + NADP(+) = 6-phospho-D-glucono-1,5-lactone + NADPH + H(+) [RHEA:15841]
Step 2 of 3: 6-phosphogluconolactonase (EC 3.1.1.31). Genes: pgl (FHX44_117007, A0A561T1S5)
  6-phospho-D-glucono-1,5-lactone + H2O = 6-phospho-D-gluconate + H(+) [RHEA:12556]
Step 3 of 3: phosphogluconate dehydrogenase (NADP(+)-dependent, decarboxylating) (EC 1.1.1.44). Genes: FHX44_111605 (A0A561SLI0)
  6-phospho-D-gluconate + NADP(+) = D-ribulose 5-phosphate + CO2 + NADPH [RHEA:10116]
